Organism: Aquipseudomonas alcaligenes NBRC 14159. Proteins placed by automatic annotation (unreviewed entries).

Other members. Genes: lspA (PA6_051_00100, U2ZAY8)

Pathway: lipoprotein biosynthesis (signal peptide cleavage) (protein modification) in Aquipseudomonas alcaligenes NBRC 14159.
